Organism: Brassica napus
Source: PlantRegMap (part 1 of 2)
Method: promoter motif matches that lie in conserved elements or pass the FunTFBS conservation filter

Targets with a functional binding site (FunTFBS) (2081):
BnaC04g21140D, BnaA04g21270D, BnaCnng18840D, BnaA07g18350D, BnaC09g45800D, BNAA08G01890D, BnaC01g17920D, BnaA09g06700D, BnaA09g05310D, BnaC03g48450D, BnaA03g27370D, BnaC09g22540D, BnaC08g24870D, BnaAnng01730D, BnaAnng23450D, BnaA02g24970D, BnaA07g36140D, BnaA10g21060D, BnaA10g16060D, BnaAnng27060D, BnaC06g18410D, BnaA03g53000D, BnaA05g07380D, BnaC07g18550D, BnaC03g71970D,
BnaA10g26650D, BnaA01g07140D, BnaC03g36360D, BnaC07g13810D, BnaA01g27280D, BnaC03g04120D, BnaA10g22170D, BnaA08g05250D, BnaC05g10080D, BNAC04G24950D, BnaA10g12260D, BnaC03g10200D, BnaC06g07550D, BNAA06G06610D, BnaA09g40160D, BnaC06g09290D, BnaA04g04310D, BnaC02g06360D, BnaC05g10530D, BnaA09g23120D, BnaA05g01640D, BnaA02g06340D, BnaAnng08530D, BnaC07g44340D, BNAC05G45890D,
BnaC08g20790D, BnaC04g13600D, BnaC02g15840D, BnaC07g36450D, BnaC05g26660D, BnaA03g06300D, BnaC03g21390D, BnaC07g39470D, BnaA05g33380D, BnaA06g25180D, BnaC06g15890D, BnaA10g04150D, BnaA02g31550D, BnaCnng44620D, BnaC04g31270D, BnaA03g52840D, BnaC05g51820D, BnaC01g02100D, BnaA06g28830D, BnaCnng37410D, BnaA09g09010D, BnaC01g39340D, BnaA09g10160D, BnaA07g05060D, BnaA02g05540D,
BnaC04g17070D, BnaC02g36570D, BnaA09g45610D, BnaA03g55010D, BnaC06g05410D, BNAA10G15770D, BnaA04g29410D, BnaA06g01360D, BnaA01g19680D, BnaC08g13260D, BnaA03g26200D, BnaC08g29970D, BnaA10g03880D, BnaC03g35210D, BnaA09g31700D, BnaA10g06440D, BnaA06g09100D, BnaC05g42660D, BnaA05g26690D, BnaA08g19560D, BnaC05g21920D, BnaC04g22510D, BnaA03g18310D, BnaA04g07440D, BnaAnng28140D,
BnaC06g20150D, BnaA07g12030D, BnaC03g65270D, BnaA06g03530D, BnaCnng32500D, BnaC09g05040D, BnaA03g01680D, BnaA05g28910D, BnaCnng21200D, BnaC09g20360D, BnaA05g33930D, BnaC09g07870D, BnaAnng38920D, BnaA05g34740D, BnaC05g10970D, BNAC05G04270D, BnaA07g13260D, BnaAnng21660D, BnaAnng05840D, BnaC05g33830D, BnaAnng24710D, BnaA09g54920D, BnaAnng14130D, BnaA01g25910D, BnaC01g03710D,
BnaC03g09520D, BnaC04g50070D, BnaA10g22560D, BnaAnng41500D, BnaC08g25530D, BnaA06g28160D, BnaA10g27770D, BnaC02g13910D, BnaC08g01660D, BnaA03g32270D, BnaA05g16260D, BnaC02g45580D, BnaA03g34280D, BnaC01g26590D, BnaA07g04230D, BnaC07g11440D, BnaC04g26540D, BnaC03g09780D, BnaA03g18540D, BnaC05g51430D, BnaC05g31140D, BnaC05g29330D, BnaA06g27560D, BnaC04g50790D, BnaC06g16180D,
BnaC09g48420D, BnaC02g02440D, BnaA05g37240D, BnaA08g05560D, BnaC07g22050D, BnaC08g38960D, BnaC07g05450D, BnaC09g31740D, BnaA10g26900D, BnaA09g50720D, BnaA06g28870D, BnaCnng61520D, BnaC02g24740D, BnaA03g47490D, BnaA09g04310D, BnaC09g33560D, BnaC04g51960D, BnaA04g28760D, BnaA01g17960D, BnaC01g34160D, BnaC04g38250D, BnaA06g36840D, BnaC09g47450D, BnaA09g47900D, BnaCnng30750D,
BnaC07g03140D, BnaC08g27470D, BnaA01g37160D, BnaC04g48410D, BnaCnng09560D, BnaA05g21790D, BnaCnng37510D, BnaA09g18250D, BnaC03g68250D, BnaA03g26150D, BnaC06g25500D, BnaC09g01300D, BnaA03g40770D, BnaC01g02050D, BnaCnng08120D, BnaC04g49900D, BnaA03g24860D, BnaC07g14330D, BnaCnng49160D, BnaA03g35090D, BnaC03g56640D, BnaC07g24260D, BnaA09g05400D, BnaA01g25830D, BnaCnng53890D,
BnaA09g35490D, BnaA05g36370D, BnaC01g36000D, BnaA01g01590D, BnaA08g09530D, BnaCnng13390D, BnaC03g57320D, BnaC07g32980D, BnaC05g51210D, BnaCnng16180D, BnaC09g24090D, BnaAnng20290D, BnaA05g05450D, BnaC06g05480D, BnaC05g05180D, BnaA09g24740D, BnaC03g51120D, BnaC02g47770D, BnaA08g25550D, BnaC05g35650D, BnaC07g49100D, BnaA01g07350D, BnaA03g31700D, BNAA09G18520D, BnaA05g22280D,
BnaA09g54450D, BNACNNG29530D, BnaC09g48440D, BnaC03g56080D, BnaCnng51520D, BnaC03g70180D, BnaC03g50300D, BnaA03g10650D, BnaCnng13900D, BnaCnng48150D, BnaA05g07120D, BnaC08g43470D, BnaA01g36990D, BnaA10g20830D, BnaCnng38240D, BnaCnng20680D, BnaC05g45680D, BnaA02g15350D, BnaC05g10280D, BnaCnng10040D, BnaC06g08700D, BnaA04g09870D, BnaA05g26700D, BnaA04g21380D, BnaA04g00370D,
BnaA01g16640D, BnaA10g16390D, BnaA01g24850D, BnaUnng02050D, BnaC04g27740D, BnaA03g04650D, BnaA01g15960D, BnaA06g06760D, BnaC02g43740D, BnaC07g45620D, BnaC04g15130D, BnaC03g28490D, BnaC01g09300D, BnaC03g09090D, BnaAnng26350D, BnaA08g01960D, BnaA10g08340D, BnaC03g13860D, BnaC05g39940D, BnaC03g08910D, BnaCnng67000D, BnaA05g11460D, BnaC02g38170D, BnaA02g11290D, BnaAnng11150D,
BnaA01g31160D, BnaC01g34280D, BnaCnng27470D, BnaC01g04190D, BnaA04g22970D, BnaC08g24610D, BnaAnng15660D, BnaC09g40130D, BnaA01g01930D, BnaC03g17620D, BnaC05g19060D, BnaC05g42650D, BnaC09g05280D, BnaC02g44030D, BnaC04g23460D, BnaA09g39640D, BnaC04g55460D, BNAC09G33700D, BnaC03g10810D, BnaA07g32870D, BnaC03g02880D, BnaA10g22450D, BNAC01G21240D, BnaC06g30330D, BnaA06g16020D,
BnaC02g47720D, BNACNNG33190D, BnaA04g02330D, BnaA09g44950D, BnaC05g19680D, BnaC09g11400D, BnaA03g31960D, BnaA09g07150D, BnaC09g16200D, BnaA06g11570D, BnaC07g26200D, BnaA03g52870D, BnaA04g22110D, BnaA02g21820D, BnaA08g08100D, BnaC04g47100D, BnaC06g39750D, BnaA04g21340D, BnaC02g09040D, BnaA03g17220D, BnaA06g32510D, BnaA02g33000D, BnaAnng22700D, BnaA06g24990D, BnaC02g18650D,
BnaC09g04390D, BnaA08g00100D, BnaA03g40690D, BnaC09g06470D, BnaA06g39770D, BnaCnng09270D, BnaCnng24360D, BnaA03g36030D, BNAA02G23580D, BnaC03g49850D, BnaA06g40230D, BnaC05g14850D, BnaA02g09870D, BnaAnng24320D, BnaAnng18230D, BnaA01g15410D, BnaC06g37980D, BnaC06g25340D, BnaA03g05800D, BnaA01g04530D, BnaCnng44970D, BnaC09g40170D, BnaC06g20640D, BnaA06g00110D, BnaC03g59010D,
BnaCnng35230D, BnaA04g24570D, BnaC07g37530D, BnaC07g26180D, BnaC09g27310D, BnaA03g07060D, BnaC03g36730D, BnaA09g51270D, BnaC07g32970D, BnaA03g01320D, BnaC06g10690D, BnaA04g23780D, BnaC07g27650D, BnaC09g16080D, BnaA08g13300D, BnaC03g73230D, BnaA09g27800D, BnaA03g47450D, BnaA02g03120D, BnaA10g09230D, BnaC04g07100D, BnaA07g28360D, BnaAnng05870D, BnaA08g00810D, BnaC04g49210D,
BnaA07g04690D, BnaA08g02410D, BnaA06g00120D, BnaC03g04400D, BnaC06g02480D, BnaUnng00100D, BnaC03g75560D, BnaA03g12250D, BnaCnng39070D, BnaC01g37670D, BnaC06g18910D, BnaC03g23560D, BnaC03g08970D, BnaC07g03710D, BnaA01g07330D, BnaA02g28050D, BnaC06g17770D, BnaA07g19970D, BnaA01g13330D, BnaA10g21160D, BnaC02g09460D, BnaA06g29960D, BnaCnng53880D, BnaA04g04030D, BnaCnng60730D,
BnaC04g51670D, BnaA10g23320D, BnaC09g33570D, BnaC04g56520D, BnaC03g10020D, BnaA03g32750D, BnaC03g09030D, BnaAnng07830D, BnaCnng76840D, BnaA06g28340D, BnaC01g18280D, BnaA03g50990D, BnaA02g35820D, BnaAnng24610D, BnaC03g66000D, BnaCnng64470D, BnaAnng01350D, BnaA01g33520D, BnaA09g22060D, BnaA05g08180D, BnaC02g07930D, BnaC01g24790D, BnaC03g67920D, BnaC04g00890D, BnaC05g09060D,
BnaA04g25830D, BnaC03g68530D, BnaA03g51910D, BnaAnng29420D, BnaCnng18390D, BnaC03g70850D, BNAC09G36810D, BnaC06g29780D, BnaC02g01350D, BnaC02g15410D, BnaCnng64450D, BnaAnng21480D, BnaA03g43410D, BnaCnng21070D, BnaA02g14930D, BnaA06g33880D, BnaC04g04200D, BnaC03g24140D, BnaC09g11840D, BnaC03g09720D, BnaC03g19750D, BnaC07g35020D, BnaC05g02480D, BnaCnng32700D, BnaC04g49800D,
BNAC07G26160D, BnaC07g22030D, BnaA08g29350D, BnaC07g46240D, BnaA03g07510D, BnaC03g53280D, BnaA09g43320D, BnaC03g00970D, BnaC08g01940D, BnaC02g38660D, BnaA04g27740D, BnaC07g51240D, BnaA10g24150D, BnaA03g01310D, BnaA06g29970D, BnaCnng31490D, BnaC05g10710D, BnaC03g63800D, BnaA06g36700D, BnaC02g06530D, BnaC07g47320D, BnaC07g19000D, BnaC03g07200D, BnaAnng31220D, BnaA08g04140D,
BnaA06g34670D, BnaC04g55770D, BnaC03g06450D, BnaC08g37070D, BnaC05g26650D, BnaA09g55720D, BnaA04g21250D, BnaCnng06010D, BnaCnng39050D, BnaC07g10360D, BnaC06g33200D, BnaC03g48580D, BnaA03g27430D, BnaCnng28500D, BnaA06g36940D, BnaC09g09790D, BnaA03g06720D, BnaA03g55790D, BnaA01g26790D, BnaC03g06840D, BnaC05g49480D, BnaC06g14170D, BnaC03g59430D, BNAA09G01150D, BnaA05g03620D,
BnaA07g17440D, BnaC05g44670D, BnaC08g21090D, BnaA10g24890D, BnaC01g08590D, BnaC03g04550D, BnaAnng37120D, BnaCnng20210D, BnaC01g06130D, BnaA03g36040D, BnaC04g33750D, BnaC08g21000D, BnaC08g21390D, BnaA05g28990D, BnaA06g30910D, BnaA07g03680D, BnaA06g01900D, BnaC05g03350D, BnaC08g25410D, BnaCnng29200D, BnaA01g33310D, BnaA10g22910D, BnaAnng16460D, BNAA04G00480D, BnaCnng00140D,
BnaC09g35750D, BnaC09g30270D, BnaA09g42780D, BnaC08g42720D, BnaA03g22350D, BnaA04g15100D, BnaA04g07180D, BnaC03g15550D, BnaA04g04330D, BnaC03g50310D, BnaA07g32110D, BnaAnng09860D, BnaC03g22610D, BnaC08g21260D, BnaCnng35050D, BnaAnng29430D, BnaC06g01650D, BnaCnng35060D, BnaA04g28020D, BnaC02g01770D, BnaC06g04600D, BnaC06g36640D, BnaC07g11800D, BnaA04g06080D, BnaC04g53600D,
BnaA01g02450D, BnaA09g17590D, BnaA06g25490D, BnaC01g01270D, BnaC07g29080D, BnaC01g37280D, BnaA09g04380D, BnaC09g45090D, BnaCnng64330D, BnaA09g01570D, BnaC07g27630D, BnaCnng44310D, BnaAnng11490D, BnaC08g31060D, BnaC09g00220D, BnaC04g04800D, BnaCnng40770D, BnaC03g53090D, BnaA08g29160D, BnaCnng56480D, BnaC01g10860D, BnaC02g15020D, BnaA01g15160D, BnaC03g15050D, BnaAnng16380D,
BnaA06g01850D, BnaA01g01080D, BnaC07g07430D, BnaA05g36640D, BnaA07g18470D, BnaA07g08320D, BnaC03g76100D, BnaC03g10340D, BnaC04g37060D, BnaA07g35230D, BnaC05g28470D, BnaC04g28120D, BnaCnng72580D, BnaC07g13720D, BnaC05g46550D, BnaA06g05580D, BnaC06g40150D, BnaC04g47050D, BnaC05g15530D, BnaA01g26780D, BnaC06g08920D, BnaC04g41970D, BnaC01g18740D, BnaC09g49790D, BnaA01g30990D,
BnaA04g20380D, BnaA06g28140D, BnaC02g41880D, BnaCnng51810D, BnaC02g47190D, BnaC03g33790D, BNAC08G23800D, BnaA02g07980D, BnaA10g12990D, BnaA01g19150D, BnaC06g07530D, BnaA08g11020D, BnaA09g17030D, BnaC03g00290D, BnaC03g67740D, BnaC05g49020D, BNAA09G17220D, BnaA03g11090D, BnaA03g30420D, BnaA01g18700D, BnaA01g26750D, BnaA03g26410D, BnaAnng04830D, BnaA06g32750D, BNAC08G45960D,
BnaA03g58190D, BnaC06g28910D, BnaA06g38640D, BnaA09g08490D, BnaC04g39660D, BnaA06g16900D, BnaC02g43290D, BnaAnng19810D, BnaC03g38350D, BnaA09g05750D, BnaAnng16280D, BnaC03g08960D, BnaC08g45540D, BnaC08g48630D, BnaC04g47090D, BnaA02g01570D, BnaAnng16430D, BnaA07g22770D, BnaA04g14270D, BnaC03g39550D, BnaCnng05530D, BnaC03g40700D, BnaC03g52660D, BnaC06g08850D, BnaC07g31280D,
BnaA02g19900D, BnaC03g43330D, BnaC08g14680D, BnaC06g15000D, BnaA05g10060D, BnaA09g40250D, BnaC08g01430D, BnaC08g19110D, BnaA08g00380D, BnaC04g16810D, BnaC01g32000D, BnaC03g57600D, BnaA09g33830D, BnaA09g07540D, BnaC05g22310D, BnaA10g27750D, BnaA03g16400D, BnaC06g34750D, BnaCnng06350D, BNAA06G21620D, BnaC09g04230D, BnaC01g07910D, BnaCnng77630D, BnaA07g17950D, BnaA08g20340D,
BnaC08g36870D, BnaCnng50920D, BnaA01g37340D, BNAC04G48220D, BnaA07g01480D, BnaC06g03650D, BnaA09g04560D, BnaA09g55200D, BnaA03g29550D, BnaC09g01430D, BnaAnng25410D, BnaC03g14670D, BnaC05g10550D, BnaC08g37680D, BnaA08g16530D, BnaA05g18580D, BnaC02g39760D, BnaA03g23240D, BnaA04g19200D, BnaC01g33100D, BnaCnng76110D, BnaA03g47930D, BnaA06g18900D, BnaCnng61930D, BnaC08g08840D,
BnaC03g02550D, BnaCnng33590D, BnaC05g25420D, BnaA03g05910D, BnaA10g26530D, BnaC09g04220D, BnaC05g10540D, BnaC03g04920D, BnaA10g13270D, BnaC05g33800D, BnaC01g22520D, BnaA06g32180D, BnaC03g01190D, BnaCnng34610D, BnaC07g39460D, BnaC08g01170D, BnaA03g43400D, BnaA03g16600D, BnaC06g20130D, BnaC05g19390D, BnaC07g15460D, BnaC03g22870D, BnaA02g30810D, BnaA05g06350D, BnaCnng31980D,
BnaA09g05700D, BnaC09g52600D, BnaC08g44720D, BnaC03g03320D, BnaA09g42940D, BnaC03g34520D, BnaA02g04190D, BnaC03g14780D, BnaA04g17630D, BnaA07g36160D, BnaC01g18350D, BnaA05g33350D, BnaA03g29810D, BnaA05g22660D, BnaA05g28830D, BnaA10g16930D, BnaA10g10820D, BnaC03g55680D, BnaC02g46770D, BnaCnng09290D, BnaC01g17120D, BnaA07g26320D, BnaUnng03380D, BnaA09g42220D, BnaC08g37490D,
BnaC06g20910D, BNAA10G17160D, BnaA08g27290D, BnaC05g00680D, BnaC05g43300D, BnaA08g00920D, BnaA09g00610D, BnaA06g33660D, BnaA02g29450D, BnaA04g01300D, BnaA03g00320D, BnaC04g32150D, BnaC08g33700D, BnaC04g10060D, BnaC07g34880D, BnaA05g33360D, BnaCnng54190D, BnaA08g06640D, BnaA09g43440D, BnaA01g25840D, BnaA09g11980D, BnaCnng43610D, BnaA05g13870D, BnaA10g19240D, BnaA03g49360D,
BnaA09g23360D, BnaA03g51240D, BnaCnng01970D, BnaC03g57460D, BnaA09g24440D, BnaA03g28670D, BnaC01g34030D, BnaA04g12400D, BNACNNG01430D, BnaA01g31510D, BnaA10g23260D, BnaC09g47790D, BnaA07g22460D, BnaA03g17850D, BnaC04g09630D, BnaA05g21720D, BnaA04g11910D, BNAA06G24050D, BnaC06g06640D, BnaC08g34760D, BnaA02g20940D, BnaC05g43240D, BnaA06g09090D, BNAC09G50690D, BnaC09g47460D,
BnaC04g32260D, BnaA08g19000D, BnaA09g12410D, BnaA01g03050D, BnaA05g31140D, BnaC06g11150D, BnaC09g38770D, BnaC03g77410D, BnaA05g01090D, BnaC07g16400D, BnaAnng06280D, BnaA07g36260D, BnaC03g10960D, BnaC09g26820D, BnaC06g07910D, BnaC03g02370D, BnaA08g15970D, BnaA01g06590D, BnaC07g15130D, BnaA10g12880D, BnaCnng24510D, BnaC01g06380D, BnaA10g13260D, BnaC02g13000D, BnaA09g26860D,
BnaA04g16630D, BnaCnng28410D, BnaC03g52750D, BnaA03g17980D, BnaA02g05130D, BnaC08g24050D, BnaA02g30230D, BnaC09g52610D, BnaA10g27050D, BnaC02g09420D, BnaA06g03910D, BnaC08g31350D, BnaA01g07110D, BnaA02g10490D, BnaA10g11870D, BnaA07g32830D, BnaCnng46960D, BnaCnng12430D, BnaC09g49680D, BnaC02g37680D, BnaA07g37640D, BnaCnng60410D, BnaCnng03200D, BnaUnng01930D, BnaC05g19860D,
BnaC04g17710D, BnaA10g29190D, BnaC04g23940D, BnaC08g16340D, BnaA06g14170D, BnaC09g42250D, BNAC02G16480D, BnaAnng09060D, BnaC05g33090D, BnaA09g31270D, BnaC04g09840D, BnaC07g24650D, BnaC01g12300D, BnaA06g15090D, BnaA05g10640D, BnaA09g02000D, BnaA05g19070D, BnaAnng07650D, BnaA09g19510D, BnaC09g48170D, BnaA08g13700D, BnaA06g23090D, BnaA09g35330D, BnaC07g01410D, BnaA05g06360D,
BnaC01g32850D, BnaA05g10300D, BnaA02g06330D, BnaA09g14800D, BnaA10g24790D, BnaC07g08590D, BnaA01g25030D, BnaC08g33410D, BNAC01G18310D, BnaC08g39300D, BnaA09g49180D, BnaC09g07250D, BnaA09g42950D, BnaA10g20370D, BnaA03g38930D, BnaA06g09610D, BnaC08g03390D, BnaC04g43210D, BnaCnng50980D, BnaA09g06070D, BnaC02g35180D, BnaC01g38400D, BnaA03g58170D, BnaA10g16510D, BnaA07g11250D,
BnaA10g01940D, BnaA09g20890D, BNAC03G52330D, BnaCnng10670D, BnaA10g14860D, BnaA01g23490D, BNAA08G13090D, BnaA01g09260D, BnaA04g19850D, BnaC03g63870D, BnaC03g77820D, BnaC02g14320D, BnaC09g29750D, BnaA09g15220D, BnaC05g30500D, BnaA05g26950D, BnaC09g05350D, BnaC09g46520D, BnaC03g24600D, BnaCnng68590D, BnaC03g04490D, BnaC05g10220D, BnaA01g36650D, BNAC03G49810D, BnaC03g39030D,
BnaA02g28640D, BnaC02g11080D, BnaC03g19810D, BnaC09g42380D, BnaA05g32460D, BnaC05g43310D, BnaA04g22120D, BnaC07g05700D, BnaC09g39060D, BnaA02g02930D, BnaC06g15530D, BnaC02g08130D, BnaA08g15770D, BnaC03g57580D, BnaAnng34200D, BnaC02g42220D, BnaA04g20960D, BnaA09g19420D, BnaA05g27610D, BnaA04g13960D, BnaC01g35370D, BnaA05g18040D, BnaC02g36660D, BnaA07g12460D, BnaA03g30570D,
BnaA02g08920D, BnaA07g16460D, BnaA10g24870D, BnaA09g47630D, BnaAnng36010D, BnaA04g19080D, BnaA04g26000D, BnaA06g38260D, BnaA04g05450D, BnaC04g06450D, BnaC08g19850D, BnaC06g42710D, BnaC05g32810D, BnaA03g00680D, BnaC08g46920D, BnaC04g45130D, BnaA04g12390D, BnaC09g19590D, BnaC07g06500D, BnaA02g23030D, BnaC04g13550D, BnaC04g07010D, BnaC05g23820D, BnaC01g20250D, BnaA10g01460D,
BnaA09g25210D, BnaC03g12090D, BnaA08g02420D, BnaC05g44870D, BnaC02g02420D, BnaC05g30450D, BnaA02g01040D, BnaA10g03890D, BnaA06g24120D, BnaC02g31150D, BnaC04g47360D, BnaA02g18080D, BnaC01g15460D, BnaA09g06690D, BnaC07g41750D, BnaCnng31410D, BnaC04g30710D, BnaC07g24220D, BnaC02g33540D, BnaA10g23700D, BnaA06g39380D, BnaC04g22620D, BnaA10g21610D, BnaC05g01920D, BnaC04g46440D,
BnaC04g47540D, BnaAnng03830D, BnaC06g16720D, BnaA03g03020D, BnaAnng01090D, BnaA03g01980D, BnaA07g30450D, BnaC06g38440D, BnaA03g21720D, BnaC07g03460D, BnaC09g05360D, BnaA08g08170D, BnaC01g26020D, BnaA04g29300D, BnaA03g39720D, BnaC05g44930D, BnaA05g18030D, BnaA04g27540D, BnaA04g24240D, BnaA09g17890D, BnaC06g16590D, BnaC04g41960D, BnaA06g05560D, BnaA03g40320D, BnaA03g17110D,
BnaC09g34110D, BnaUnng02810D, BnaCnng64710D, BnaC09g16760D, BnaA07g22690D, BnaAnng34580D, BnaAnng31390D, BnaC05g03210D, BnaAnng02190D, BnaC06g07890D, BnaC04g00990D, BnaA09g53310D, BnaA04g06390D, BnaAnng08510D, BnaA10g02270D, BnaA06g29140D, BnaA10g15980D, BnaA06g06040D, BnaC02g02430D, BnaC02g37900D, BnaCnng75930D, BnaC01g40380D, BnaA10g22900D, BnaA09g51150D, BnaC01g08620D

Regulon: BnaA02g32120D targets
